MapMan bin: Redox homeostasis > controlled reactive oxygen generation > NADPH-oxidase (Rboh)
Species: Glycine max
Database: MapMan bin assignment (PLAZA 5.0)
Identifier: 10.1.1
Parent bin: Redox homeostasis > controlled reactive oxygen generation

Genes assigned to this bin (17):
- LOC100812342 (respiratory burst oxidase homolog protein B)
- LOC100799682 (respiratory burst oxidase homolog protein B)
- LOC100801077 (respiratory burst oxidase homolog protein A)
- LOC100820185 (respiratory burst oxidase homolog protein B)
- LOC100791701 (putative respiratory burst oxidase homolog protein H)
- LOC100781551 (respiratory burst oxidase homolog protein A)
- LOC100814238 (respiratory burst oxidase homolog protein C)
- LOC100775988 (respiratory burst oxidase homolog protein A)
- LOC100798603 (respiratory burst oxidase homolog protein F)
- LOC100787949 (respiratory burst oxidase homolog protein B)
- LOC100805517 (respiratory burst oxidase homolog protein A)
- LOC100808271 (respiratory burst oxidase homolog protein C)
- LOC100793600 (respiratory burst oxidase homolog protein C)
- LOC100800248 (respiratory burst oxidase homolog protein C)
- LOC100796455 (respiratory burst oxidase homolog protein E)
- LOC100805697 (respiratory burst oxidase homolog protein E)
- LOC100777461 (respiratory burst oxidase homolog protein A)
